MapMan bin: Carbohydrate metabolism > trehalose metabolism > trehalose-6-phosphate synthase
Species: Marchantia polymorpha
Database: MapMan bin assignment (MapMan store resource 538)
Identifier: 3.3.1
Parent bin: Carbohydrate metabolism > trehalose metabolism

Genes assigned to this bin (1):
- mapoly0056s0103
